Urate degradation in Stackebrandtia nassauensis DSM 44728

Class: Purine metabolism. Proteins placed by automatic annotation (unreviewed entries).

Sub-pathway: (S)-allantoin from urate
Step 1 of 3: factor independent urate hydroxylase (EC 1.7.3.3). Genes: Snas_2538 (D3Q644)
  urate + O2 + H2O = 5-hydroxyisourate + H2O2 [RHEA:21368]
